A KEGG organism pathway
Organism: Corynebacterium resistens (Prokaryotes > Bacteria > Actinomycetota > Corynebacterium)
Derived from the reference map by orthology, which does not show that the pathway is active here.

Genes:
- ssb1 (CRES_2134): Single-stranded DNA-binding protein [K03111]
- recF (CRES_0003): DNA replication and repair protein [K03629]
- recO (CRES_0687): DNA repair protein [K03584]
- recR (CRES_2063): recombination protein [K06187]
- recA (CRES_1210): recombinase A [K03553]
- polA (CRES_0914): DNA polymerase I [K02335; EC 2.7.7.7]
- ruvA (CRES_1135): Holliday junction DNA helicase [K03550]
- ruvB (CRES_1134): Holliday junction DNA helicase [K03551; EC 5.6.2.4]
- ruvC (CRES_1136): crossover junction endodeoxyribonuclease [K01159; EC 3.1.21.10]
- recG (CRES_1303): ATP-dependent DNA helicase [K03655; EC 5.6.2.4]
- CRES_2111: ATP-dependent DNA helicase [K03655; EC 5.6.2.4]
- dnaE (CRES_0815): DNA polymerase III subunit alpha [K02337; EC 2.7.7.7]
- dnaN (CRES_0002): DNA polymerase III, beta subunit [K02338; EC 2.7.7.7]
- dnaX (CRES_2065): DNA polymerase III subunit gamma/tau [K02343; EC 2.7.7.7]
- holA (CRES_0653): DNA polymerase III subunit delta [K02340; EC 2.7.7.7]
- holB (CRES_2006): DNA polymerase III subunit delta [K02341; EC 2.7.7.7]
- CRES_0765: hypothetical protein [K02342; EC 2.7.7.7]
- CRES_0823: hypothetical protein [K02342; EC 2.7.7.7]
- dnaQ2 (CRES_1360): DNA polymerase III subunit epsilon [K02342; EC 2.7.7.7]
- CRES_1390: hypothetical protein [K02342; EC 2.7.7.7]
- dnaQ (CRES_2059): DNA polymerase III subunit epsilon [K02342; EC 2.7.7.7]
- priA (CRES_1096): primosomal protein N [K04066; EC 5.6.2.4]

The pathway described above: Homologous recombination - Corynebacterium resistens
KEGG pathway crd03440
Class: Genetic Information Processing > Replication and repair

Homologous recombination (HR) is essential for the accurate repair of DNA double-strand breaks (DSBs), potentially lethal lesions. HR takes place in the late S-G2 phase of the cell cycle and involves the generation of a single-stranded region of DNA, followed by strand invasion, formation of a Holliday junction, DNA synthesis using the intact strand as a template, branch migration and resolution. It is investigated that RecA/Rad51 family proteins play a central role. The breast cancer susceptibility protein Brca2 and the RecQ helicase BLM (Bloom syndrome mutated) are tumor suppressors that maintain genome integrity, at least in part, through HR.
